A KEGG organism pathway
Organism: Thermoleptolyngbya sichuanensis (Prokaryotes > Bacteria > Cyanobacteriota > Thermoleptolyngbya)
Derived from the reference map by orthology, which does not show that the pathway is active here.

[Reaction sequence 1]
Step 1: Acetyl-CoA <=> Acetyl phosphate. Acetyl-CoA + Orthophosphate <=> CoA + Acetyl phosphate (R00230, EC 2.3.1.8). Catalysed by phosphate acetyltransferase: pta (HPC62_05055).
Step 2: Acetyl phosphate <=> Acetate. ATP + Acetate <=> ADP + Acetyl phosphate (R00315, EC 2.7.2.1). Catalysed by acetate kinase: HPC62_20095.

[Reaction sequence 2 (genes listed for only part of it)]
Step 1: Acetyl-CoA => Pyruvate. Reaction R01196 or R10866. No gene is listed for this step.
Step 2: Pyruvate => Phosphoenolpyruvate. ATP + Pyruvate + H2O <=> AMP + Phosphoenolpyruvate + Orthophosphate (R00199, EC 2.7.9.2). Catalysed by pyruvate, water dikinase: HPC62_00415, HPC62_14585, ppsA (HPC62_18705).
Step 3: Phosphoenolpyruvate => Oxaloacetate. Orthophosphate + Oxaloacetate <=> H2O + Phosphoenolpyruvate + CO2 (R00345, EC 4.1.1.31). Catalysed by phosphoenolpyruvate carboxylase: ppc (HPC62_10735).
Step 4: Oxaloacetate => (S)-Malate. (S)-Malate + NAD+ <=> Oxaloacetate + NADH + H+ (R00342, EC 1.1.1.37). Catalysed by malate dehydrogenase: mdh (HPC62_11220).
Step 5: (S)-Malate <=> Fumarate. Reaction R01082. No gene is listed for this step.
Step 6: Fumarate <=> Succinate. Quinone + Succinate <=> Hydroquinone + Fumarate (R02164, EC 1.3.5.1). Catalysed by succinate dehydrogenase flavoprotein subunit: HPC62_08580; succinate dehydrogenase iron-sulfur subunit: HPC62_22935; succinate dehydrogenase cytochrome b subunit: HPC62_02190.
Step 7: Succinate => Succinyl-CoA. ATP + Succinate + CoA <=> ADP + Orthophosphate + Succinyl-CoA (R00405, EC 6.2.1.5). Catalysed by succinyl-CoA synthetase alpha subunit: HPC62_01350; succinyl-CoA synthetase beta subunit: HPC62_01345.
Step 8: Succinyl-CoA => 2-Oxoglutarate. Reaction R01197. No gene is listed for this step.
Step 9: 2-Oxoglutarate => Isocitrate. Isocitrate + NADP+ <=> 2-Oxoglutarate + CO2 + NADPH + H+ (R00267, EC 1.1.1.42). Catalysed by isocitrate dehydrogenase: HPC62_08225.
Step 10: Isocitrate => cis-Aconitate. Isocitrate <=> cis-Aconitate + H2O (R01900, EC 4.2.1.3). Catalysed by aconitate hydratase 2 / 2-methylisocitrate dehydratase: acnB (HPC62_07955).
Step 11: cis-Aconitate => Citrate. Citrate <=> cis-Aconitate + H2O (R01325, EC 4.2.1.3). Catalysed by aconitate hydratase 2 / 2-methylisocitrate dehydratase: acnB.
Step 12: Citrate => (3S)-Citryl-CoA. Reaction R01322. No gene is listed for this step.
Step 13: (3S)-Citryl-CoA => Oxaloacetate + Acetyl-CoA. Reaction R00354. No gene is listed for this step.

[Further reactions]
- Acetyl-CoA => Malonyl-CoA. ATP + Acetyl-CoA + HCO3- <=> ADP + Orthophosphate + Malonyl-CoA (R00742, EC 6.4.1.2). Catalysed by acetyl-CoA carboxylase, biotin carboxylase subunit: accC (HPC62_22800); acetyl-CoA carboxylase carboxyl transferase subunit alpha: HPC62_12030; acetyl-CoA carboxylase carboxyl transferase subunit beta: accD (HPC62_05960); acetyl-CoA carboxylase biotin carboxyl carrier protein: accB (HPC62_01550).
- 10-Formyltetrahydrofolate => 5,10-Methenyltetrahydrofolate. 5,10-Methenyltetrahydrofolate + H2O <=> 10-Formyltetrahydrofolate + H+ (R01655, EC 3.5.4.9). Catalysed by methylenetetrahydrofolate dehydrogenase (NADP+) / methenyltetrahydrofolate cyclohydrolase: folD (HPC62_01175).
- 5,10-Methenyltetrahydrofolate => 5,10-Methylenetetrahydrofolate. 5,10-Methylenetetrahydrofolate + NADP+ <=> 5,10-Methenyltetrahydrofolate + NADPH (R01220, EC 1.5.1.5). Catalysed by methylenetetrahydrofolate dehydrogenase (NADP+) / methenyltetrahydrofolate cyclohydrolase: folD.
- 5,10-Methylenetetrahydrofolate => 5-Methyltetrahydrofolate. 5-Methyltetrahydrofolate + NAD+ <=> 5,10-Methylenetetrahydrofolate + NADH + H+ (R07168, EC 1.5.1.54). Catalysed by methylenetetrahydrofolate reductase (NADH): HPC62_10745.
- Acetate => Acetyl-CoA. ATP + Acetate + CoA <=> AMP + Diphosphate + Acetyl-CoA (R00235, EC 6.2.1.1). Catalysed by acetyl-CoA synthetase: acs (HPC62_02000).

The pathway described above: Carbon fixation pathways in prokaryotes - Thermoleptolyngbya sichuanensis
KEGG pathway theu00720
Class: Metabolism > Energy metabolism

[Modules complete in this genome]
- Phosphate acetyltransferase-acetate kinase pathway, acetyl-CoA => acetate (M00579)
